Carbon fixation pathways in prokaryotes - Nereida sp. NH-UV-3
KEGG pathway ner00720
Organism: Nereida sp. NH-UV-3 (Prokaryotes > Bacteria > Alphaproteobacteria > Nereida)
Projected from a reference pathway through KEGG orthologs, so not all of it need apply to this organism.
Only part of this genome's gene assignments is listed here.
Class: Metabolism > Energy metabolism

Carbon fixation is an important pathway for autotrophs living in various environments. Plants and cyanobacteria fix CO2 as organic compounds using solar energy mainly by the reductive pentose phosphate cycle (also called Calvin cycle, Calvin-Benson cycle, or Calvin-Benson-Bassham cycle). There are, at least, five additional carbon fixation pathways known to exist in autotrophic bacteria and archaea, which differ in reducing compounds, energy source, and oxygen sensitivity of enzymes. (i) The reductive citric acid cycle (Arnon-Buchanan cycle) is found in microaerophiles and anaerobes, such as green sulfur bacteria. In one complete turn of this cycle, four molecules of CO2 are fixed by the enzymes that are sensitive to oxygen, resulting in the production of one molecule of oxaloacetate, which is itself an intermediate of the cycle. (ii) The reductive acetyl-CoA pathway (Wood-Ljungdahl pathway) is found in strictly anaerobic bacteria and archaea (Proteobacteria, Planctomycetes, Spirochaetes, and Euryarchaeota), some of which are methane-forming. A bifunctional enzyme, carbon monoxide dehydrogenase/acetyl-CoA synthase, catalyzes the reactions from CO2 to CO and from CO2 to a methyl group, and then to generate acetyl-CoA. (iii) The 3-hydroxypropionate bicycle is found in some green non-sulphur bacteria of the family Chloroflexaceae. In one complete turn of this bicycle, three molecules of bicarbonate are converted into one molecule of pyruvate. In addition, this bicycle provides the secondary benefit of useful intermediates for biosynthesis: acetyl-CoA, glyoxylate, and succinyl-CoA. (iv) The hydroxypropionate-hydroxybutyrate cycle is found in aerobic Crenarchaeota, Acidianus, Metallosphaera, and Sulfolobales. Some of the intermediates and the carboxylation reactions are the same as in the 3-hydroxypropionate bicycle. One complete turn of this cycle generates two molecules of acetyl-CoA, one of which is reutilized in the the cycle and the other is removed for cell material biosynthesis. (v) The dicarboxylate-hydroxybutyrate cycle was named after its intermediates: succinate (a kind of dicarboxylate) and hydroxybutyrate. This cycle has been found only in Ignicoccus hospitals, a strictly anaerobic hyperthermophilic archaea. Recent genome study suggests that this cycle may exist in Desulfurococcales (to which Ignicoccus belongs) and Thermoproteales (a taxon close to the origin of archaea). The first half of the cycle, from acetyl-CoA to succinate-CoA, corresponds to the reductive citric acid cycle and the latter half of the cycle, from succinate-CoA to two molecules of acetyl-CoA, corresponds to the hydroxypropionate-hydroxybutyrate cycle.

Reductive citrate cycle (Arnon-Buchanan cycle) (module M00173, partly present)
Step 1: Acetyl-CoA => Pyruvate. Reaction R01196 or R10866.
Step 2: Pyruvate => Phosphoenolpyruvate. Reaction R00199 or R00206.
Step 3: Phosphoenolpyruvate => Oxaloacetate. Reaction R00345.
- Alternative to steps 2-3: Pyruvate => Oxaloacetate. ATP + Pyruvate + HCO3- <=> ADP + Orthophosphate + Oxaloacetate (R00344, EC 6.4.1.1). Catalysed by pyruvate carboxylase: pycA (NeNHUV3_07200).
Step 4: Oxaloacetate => (S)-Malate. (S)-Malate + NAD+ <=> Oxaloacetate + NADH + H+ (R00342, EC 1.1.1.37). Catalysed by malate dehydrogenase: mdh (NeNHUV3_20250).
Step 5: (S)-Malate <=> Fumarate. (S)-Malate <=> Fumarate + H2O (R01082, EC 4.2.1.2). Catalysed by fumarate hydratase, class II: fumC (NeNHUV3_05430).
Step 6: Fumarate <=> Succinate. Quinone + Succinate <=> Hydroquinone + Fumarate (R02164, EC 1.3.5.1). Catalysed by succinate dehydrogenase flavoprotein subunit: sdhA (NeNHUV3_20340); succinate dehydrogenase iron-sulfur subunit: sdhB (NeNHUV3_20360).
Step 7: Succinate => Succinyl-CoA. ATP + Succinate + CoA <=> ADP + Orthophosphate + Succinyl-CoA (R00405, EC 6.2.1.5). Catalysed by succinyl-CoA synthetase alpha subunit: sucD (NeNHUV3_20230); succinyl-CoA synthetase beta subunit: sucC (NeNHUV3_20240).
Step 8: Succinyl-CoA => 2-Oxoglutarate. Reaction R01197.
Step 9: 2-Oxoglutarate => Isocitrate. Isocitrate + NADP+ <=> 2-Oxoglutarate + CO2 + NADPH + H+ (R00267, EC 1.1.1.42). Catalysed by isocitrate dehydrogenase: icd_1 (NeNHUV3_04750).
Step 10: Isocitrate => cis-Aconitate. Isocitrate <=> cis-Aconitate + H2O (R01900, EC 4.2.1.3). Catalysed by aconitate hydratase A / 2-methylisocitrate dehydratase: acnA (NeNHUV3_02320).
Step 11: cis-Aconitate => Citrate. Citrate <=> cis-Aconitate + H2O (R01325, EC 4.2.1.3). Catalysed by aconitate hydratase A / 2-methylisocitrate dehydratase: acnA.
Step 12: Citrate => (3S)-Citryl-CoA. Reaction R01322.
Step 13: (3S)-Citryl-CoA => Oxaloacetate + Acetyl-CoA. Reaction R00354.

Further reactions
- Acetyl-CoA => Malonyl-CoA. ATP + Acetyl-CoA + HCO3- <=> ADP + Orthophosphate + Malonyl-CoA (R00742, EC 6.4.1.2). Catalysed by acetyl-CoA carboxylase, biotin carboxylase subunit: accC (NeNHUV3_24110); acetyl-CoA carboxylase carboxyl transferase subunit beta: accD (NeNHUV3_14340).
- (R)-Methylmalonyl-CoA <=> Succinyl-CoA (R00833, EC 5.4.99.2). Catalysed by methylmalonyl-CoA mutase: mcm (NeNHUV3_08530).
- L-Malyl-CoA <=> Acetyl-CoA + Glyoxylate (R00473, EC 4.1.3.24). Catalysed by malyl-CoA/(S)-citramalyl-CoA lyase: mcl1 (NeNHUV3_12560).
- Propanoyl-CoA => L-erythro-3-Methylmalyl-CoA. Propanoyl-CoA + Glyoxylate <=> L-erythro-3-Methylmalyl-CoA (R00934, EC 4.1.3.24). Catalysed by malyl-CoA/(S)-citramalyl-CoA lyase: mcl1.
- (3S)-Citramalyl-CoA <=> Acetyl-CoA + Pyruvate (R00237, EC 4.1.3.25). Catalysed by malyl-CoA/(S)-citramalyl-CoA lyase: mcl1.
- Acetoacetyl-CoA => Acetyl-CoA. 2 Acetyl-CoA <=> CoA + Acetoacetyl-CoA (R00238, EC 2.3.1.9). Catalysed by acetyl-CoA C-acetyltransferase: fadA (NeNHUV3_10430), phaA (NeNHUV3_12690).
- Formate + Tetrahydrofolate => 10-Formyltetrahydrofolate. Tetrahydrofolate + Formate + ATP <=> ADP + Orthophosphate + 10-Formyltetrahydrofolate (R00943, EC 6.3.4.3). Catalysed by formate--tetrahydrofolate ligase: fhs (NeNHUV3_22270).
- 10-Formyltetrahydrofolate => 5,10-Methenyltetrahydrofolate. 5,10-Methenyltetrahydrofolate + H2O <=> 10-Formyltetrahydrofolate + H+ (R01655, EC 3.5.4.9). Catalysed by methylenetetrahydrofolate dehydrogenase (NADP+) / methenyltetrahydrofolate cyclohydrolase: folD (NeNHUV3_22280).
- 5,10-Methenyltetrahydrofolate => 5,10-Methylenetetrahydrofolate. 5,10-Methylenetetrahydrofolate + NADP+ <=> 5,10-Methenyltetrahydrofolate + NADPH (R01220, EC 1.5.1.5). Catalysed by methylenetetrahydrofolate dehydrogenase (NADP+) / methenyltetrahydrofolate cyclohydrolase: folD.
- Acetate => Acetyl-CoA. ATP + Acetate + CoA <=> AMP + Diphosphate + Acetyl-CoA (R00235, EC 6.2.1.1). Catalysed by acetyl-CoA synthetase: acsA_2 (NeNHUV3_24130).
